ATP6V1H
Organism: Homo sapiens

Predicted complexes listed under this subunit:
1. PTH1R, ATP6V1H [hu.MAP3]
2. EEF2, PNPLA6, ATP6V1H, TIMM9 [hu.MAP2]
3. INPPL1, PPM1B, PPM1A, MTHFR, ATP6V1H [hu.MAP]